# Chromatin organisation > DNA methylation > RNA-directed DNA methylation (RdDM) pathway > DNA methylation accessory complex (DDR)

Organism: Lotus japonicus
Source: MapMan bin assignment (MapMan store resource 543)

Chromatin organisation > DNA methylation > RNA-directed DNA methylation (RdDM) pathway > DNA methylation accessory complex (DDR) > component DRD1 (6):
- lotjagi1g1v0781900
- lotjagi3g1v0061600
- lotjagi5g1v0272200
- lotjagi5g1v0309100
- lotjagi6g1v0190800
- lotjagi6g1v0276700

Chromatin organisation > DNA methylation > RNA-directed DNA methylation (RdDM) pathway > DNA methylation accessory complex (DDR) > component DMS3 (4):
lotjagi1g1v0286400 lotjagi1g1v0288900 lotjagi1g1v0793600 lotjagi6g1v0123800

Chromatin organisation > DNA methylation > RNA-directed DNA methylation (RdDM) pathway > DNA methylation accessory complex (DDR) > component RDM1 (3):
lotjagi1g1v0436700, lotjagi1g1v0543800_lc, lotjagi2g1v0453800

Identifier: 12.5.1.14
Parent bin: Chromatin organisation > DNA methylation > RNA-directed DNA methylation (RdDM) pathway
Child terms with annotated genes: Chromatin organisation > DNA methylation > RNA-directed DNA methylation (RdDM) pathway > DNA methylation accessory complex (DDR) > component DRD1 (6); Chromatin organisation > DNA methylation > RNA-directed DNA methylation (RdDM) pathway > DNA methylation accessory complex (DDR) > component DMS3 (4); Chromatin organisation > DNA methylation > RNA-directed DNA methylation (RdDM) pathway > DNA methylation accessory complex (DDR) > component RDM1 (3)
